1-deoxy-D-xylulose 5-phosphate biosynthesis in Devosia elaeis

Class: Metabolic intermediate biosynthesis. Proteins placed by automatic annotation (unreviewed entries).

Sub-pathway: 1-deoxy-D-xylulose 5-phosphate from D-glyceraldehyde 3-phosphate and pyruvate
Step 1 of 1: 1-deoxy-D-xylulose-5-phosphate synthase (EC 2.2.1.7). Genes: dxs (A3840_11745, A0A178HVB2)
  D-glyceraldehyde 3-phosphate + pyruvate + H(+) = 1-deoxy-D-xylulose 5-phosphate + CO2 [RHEA:12605]
